Organism: Natrialba swarupiae. Proteins placed by automatic annotation (unreviewed entries).

Member: GTP 3',8-cyclase (EC 4.1.99.22). Genes: moaA (FYC77_08150, A0A5D5AL82)
  GTP + AH2 + S-adenosyl-L-methionine = (8S)-3',8-cyclo-7,8-dihydroguanosine 5'-triphosphate + 5'-deoxyadenosine + L-methionine + A + H(+) [RHEA:49576]
Member: cyclic pyranopterin monophosphate synthase (EC 4.6.1.17). Genes: moaC (FYC77_09375, A0A5D5AJU0)
  (8S)-3',8-cyclo-7,8-dihydroguanosine 5'-triphosphate = cyclic pyranopterin phosphate + diphosphate [RHEA:49580]
Other members. Genes: FYC77_06980 (A0A5D5ALL2), FYC77_19325 (A0A5D5AMM3)

Pathway: molybdopterin biosynthesis (cofactor biosynthesis) in Natrialba swarupiae.
